A KEGG organism pathway
Organism: Carassius auratus (goldfish) (Eukaryotes > Animals > Fishes > Cypriniformes)
Genes are placed on KEGG's reference pathway by orthology. The organism may not use every step.

## Genes
- 113085077: translation initiation factor eIF-2B subunit alpha [K03239]
- eif2b1 (113094286): translation initiation factor eIF-2B subunit alpha [K03239]
- 113045536: translation initiation factor eIF-2B subunit gamma-like [K03241]
- 113063244: LOW QUALITY PROTEIN: translation initiation factor eIF-2B subunit delta-like [K03680]
- 113083365: translation initiation factor eIF-2B subunit beta-like [K03754]
- 113113418: stress-70 protein, mitochondrial [K04043]
- 113113553: stress-70 protein, mitochondrial-like [K04043]
- 113053149: 60 kDa heat shock protein, mitochondrial-like [K04077; EC 5.6.1.7]
- 113108448: 60 kDa heat shock protein, mitochondrial [K04077; EC 5.6.1.7]
- 113108638: 60 kDa heat shock protein, mitochondrial-like [K04077; EC 5.6.1.7]
- 113068516: heat shock protein HSP 90-alpha [K04079]
- 113068517: heat shock protein HSP 90-alpha 1-like isoform X1 [K04079]
- 113068541: heat shock protein HSP 90-beta isoform X1 [K04079]
- 113068555: heat shock protein HSP 90-beta-like [K04079]
- 113081520: heat shock protein HSP 90-alpha [K04079]
- 113081521: heat shock protein HSP 90-alpha 1-like isoform X1 [K04079]
- hsp90aa1.2 (113094107): heat shock protein HSP 90-alpha [K04079]
- 113094108: heat shock protein HSP 90-alpha 1 isoform X1 [K04079]
- hsp90ab1 (113120568): heat shock protein HSP 90-beta-like [K04079]
- 113044626: cyclic AMP-dependent transcription factor ATF-4 [K04374]
- 113046737: cyclic AMP-dependent transcription factor ATF-4 [K04374]
- 113089994: cyclic AMP-dependent transcription factor ATF-4 [K04374]
- atf4 (113095179): cyclic AMP-dependent transcription factor ATF-4 [K04374]
- ddit3 (113050182): DNA damage-inducible transcript 3 [K04452]
- 113102263: DNA damage-inducible transcript 3 [K04452]
- 113102985: DNA damage-inducible transcript 3 [K04452]
- 113046385: serine\/threonine-protein phosphatase alpha-2 isoform-like [K06269; EC 3.1.3.16]
- 113047041: serine\/threonine-protein phosphatase alpha-2 isoform [K06269; EC 3.1.3.16]
- 113051254: serine\/threonine-protein phosphatase PP1-beta catalytic subunit-like [K06269; EC 3.1.3.16]
- ppp1cc (113070142): serine\/threonine-protein phosphatase PP1-gamma catalytic subunit B [K06269; EC 3.1.3.16]
- 113070289: serine\/threonine-protein phosphatase PP1-gamma catalytic subunit B-like [K06269; EC 3.1.3.16]
- 113070852: serine\/threonine-protein phosphatase PP1-gamma catalytic subunit B-like [K06269; EC 3.1.3.16]
- 113072472: serine\/threonine-protein phosphatase alpha-2 isoform-like [K06269; EC 3.1.3.16]
- 113072505: serine\/threonine-protein phosphatase PP1-beta catalytic subunit-like [K06269; EC 3.1.3.16]
- 113095793: serine\/threonine-protein phosphatase PP1-beta catalytic subunit-like [K06269; EC 3.1.3.16]
- 113106537: serine\/threonine-protein phosphatase PP1-beta catalytic subunit [K06269; EC 3.1.3.16]
- 113112115: serine\/threonine-protein phosphatase alpha-2 isoform-like [K06269; EC 3.1.3.16]
- 113117436: serine\/threonine-protein phosphatase PP1-beta catalytic subunit-like [K06269; EC 3.1.3.16]
- mtor (113097237): serine/threonine-protein kinase mTOR [K07203; EC 2.7.11.1]
- rptor (113071303): regulatory-associated protein of mTOR isoform X1 [K07204]
- chac1 (113063007): glutathione-specific gamma-glutamylcyclotransferase 1 [K07232; EC 4.3.2.7]
- 113063140: glutathione-specific gamma-glutamylcyclotransferase 1-like [K07232; EC 4.3.2.7]
- chac2 (113111834): glutathione-specific gamma-glutamylcyclotransferase 2 [K07232; EC 4.3.2.7]
- 113120900: glutathione-specific gamma-glutamylcyclotransferase 1-like [K07232; EC 4.3.2.7]
- 113043653: gamma-aminobutyric acid receptor-associated protein-like 2 [K08341]
- gabarapa (113048778): gamma-aminobutyric acid receptor-associated protein-like [K08341]
- gabarap (113051828): gamma-aminobutyric acid receptor-associated protein [K08341]
- 113059959: gamma-aminobutyric acid receptor-associated protein-like 1 [K08341]
- gabarapl2 (113067172): gamma-aminobutyric acid receptor-associated protein-like 2 [K08341]
- 113091313: gamma-aminobutyric acid receptor-associated protein-like [K08341]
- gabarapb (113106438): gamma-aminobutyric acid receptor-associated protein [K08341]
- 113116382: gamma-aminobutyric acid receptor-associated protein-like 1 isoform X1 [K08341]
- lonp1 (113064659): lon protease homolog, mitochondrial [K08675; EC 3.4.21.53]
- 113057055: eukaryotic translation initiation factor 2-alpha kinase 3-like [K08860; EC 2.7.11.1]
- 113112896: eukaryotic translation initiation factor 2-alpha kinase 3-like [K08860; EC 2.7.11.1]
- hspa5 (113070134): endoplasmic reticulum chaperone BiP [K09490; EC 5.6.1.10]
- 113070900: endoplasmic reticulum chaperone BiP-like [K09490; EC 5.6.1.10]
- 113070916: endoplasmic reticulum chaperone BiP-like [K09490; EC 5.6.1.10]
- 113071253: endoplasmic reticulum chaperone BiP-like [K09490; EC 5.6.1.10]
- 113071261: endoplasmic reticulum chaperone BiP-like [K09490; EC 5.6.1.10]
- 113087172: endoplasmic reticulum chaperone BiP-like [K09490; EC 5.6.1.10]
- 113087204: endoplasmic reticulum chaperone BiP-like [K09490; EC 5.6.1.10]
- 113042074: telomere length regulation protein TEL2 homolog [K11137]
- 113042121: telomere length regulation protein TEL2 homolog [K11137]
- 113046632: uncharacterized protein LOC113046632 [K16184]
- 113056225: eukaryotic translation initiation factor 2-alpha kinase 1-like isoform X1 [K16194; EC 2.7.11.1]
- eif2ak1 (113111780): eukaryotic translation initiation factor 2-alpha kinase 1-like isoform X1 [K16194; EC 2.7.11.1]
- 113056626: interferon-induced, double-stranded RNA-activated protein kinase-like isoform X1 [K16195; EC 2.7.11.1]
- 113112326: LOW QUALITY PROTEIN: interferon-induced, double-stranded RNA-activated protein kinase-like [K16195; EC 2.7.11.1]
- 113081365: LOW QUALITY PROTEIN: eIF-2-alpha kinase GCN2-like [K16196; EC 2.7.11.1]
- 113117766: eIF-2-alpha kinase GCN2-like isoform X1 [K16196; EC 2.7.11.1]
- grb10b (113116176): growth factor receptor-bound protein 10 isoform X1 [K20064]
- 113120124: growth factor receptor-bound protein 10-like isoform X1 [K20064]
- 113041210: TELO2-interacting protein 1 homolog [K20403]
- 113041611: TELO2-interacting protein 1 homolog isoform X1 [K20403]
- 113046695: fibroblast growth factor 21-like [K22429]
- 113047024: fibroblast growth factor 21-like [K22429]
- chchd2 (113115335): coiled-coil-helix-coiled-coil-helix domain-containing protein 2 [K22758]
- 113038773: coiled-coil-helix-coiled-coil-helix domain-containing protein 10, mitochondrial-like [K22759]
- 113064101: coiled-coil-helix-coiled-coil-helix domain-containing protein 10, mitochondrial-like [K22759]

The pathway described above: Integrated stress response (ISR) signaling pathway - Carassius auratus (goldfish)
KEGG pathway caua04156
Class: Cellular Processes > Cell growth and death
